Organism: Thermococcus gammatolerans EJ3. Proteins placed by automatic annotation (unreviewed entries).

Member: archaetidylinositol phosphate synthase (EC 2.7.8.39). Genes: TGAM_1165 (C5A605)
  CDP-2,3-bis-O-(phytanyl)-sn-glycerol + 1D-myo-inositol 3-phosphate = saturated 1-archaetidyl-1D-myo-inositol 3-phosphate + CMP + H(+) [RHEA:36823]

Pathway: phospholipid metabolism (lipid metabolism) in Thermococcus gammatolerans EJ3.
